Protoporphyrin-IX biosynthesis in Halorientalis persicus

Class: Porphyrin-containing compound metabolism. Proteins placed by automatic annotation (unreviewed entries).

Sub-pathway: 5-aminolevulinate from L-glutamyl-tRNA(Glu)
Step 1 of 2: glutamyl-tRNA reductase (EC 1.2.1.70). Genes: hemA (SAMN05216388_1001151, A0A1H8D1W8)
  (S)-4-amino-5-oxopentanoate + tRNA(Glu) + NADP(+) = L-glutamyl-tRNA(Glu) + NADPH + H(+) [RHEA:12344]
Step 2 of 2: glutamate-1-semialdehyde 2,1-aminomutase (EC 5.4.3.8). Genes: hemL (SAMN05216388_1003213, A0A1H8GW07)
  (S)-4-amino-5-oxopentanoate = 5-aminolevulinate [RHEA:14265]

Sub-pathway: coproporphyrinogen-III from 5-aminolevulinate
Step 1 of 4: porphobilinogen synthase (EC 4.2.1.24). Genes: SAMN05216388_1003222 (A0A1H8GWD4)
  2 5-aminolevulinate = porphobilinogen + 2 H2O + H(+) [RHEA:24064]
